Organism: Hordeum vulgare
Source: PlantRegMap
Method: promoter scan with the factor's binding motif, no further support

Genes with the motif in their promoter (179):
MLOC_10574, MLOC_10725, MLOC_10860, MLOC_11650, MLOC_11850, MLOC_12009, MLOC_12117, MLOC_12910, MLOC_13110, MLOC_13634, MLOC_14407, MLOC_15165, MLOC_1542, MLOC_15494, MLOC_1558, MLOC_15674, MLOC_15678, MLOC_16016, MLOC_16398, MLOC_165, MLOC_16682, MLOC_16727, MLOC_17043, MLOC_17594, MLOC_17684,
MLOC_18039, MLOC_18648, MLOC_19130, MLOC_19305, MLOC_19556, MLOC_20609, MLOC_22581, MLOC_2328, MLOC_2407, MLOC_256, MLOC_25856, MLOC_26318, MLOC_27605, MLOC_280, MLOC_28437, MLOC_29897, MLOC_30192, MLOC_3105, MLOC_32072, MLOC_32835, MLOC_34029, MLOC_34747, MLOC_34765, MLOC_36393, MLOC_36970,
MLOC_38132, MLOC_38385, MLOC_3952, MLOC_40193, MLOC_40627, MLOC_43163, MLOC_44423, MLOC_44478, MLOC_44743, MLOC_4478, MLOC_4510, MLOC_45560, MLOC_46307, MLOC_47548, MLOC_49707, MLOC_50938, MLOC_51359, MLOC_51393, MLOC_51710, MLOC_5243, MLOC_53111, MLOC_53541, MLOC_53747, MLOC_5396, MLOC_54334,
MLOC_54725, MLOC_5483, MLOC_5490, MLOC_55596, MLOC_55601, MLOC_56128, MLOC_56327, MLOC_56342, MLOC_56567, MLOC_56656, MLOC_56737, MLOC_56793, MLOC_56876, MLOC_572, MLOC_57512, MLOC_58118, MLOC_58298, MLOC_5842, MLOC_58493, MLOC_5857, MLOC_58938, MLOC_59298, MLOC_59956, MLOC_60226, MLOC_6041,
MLOC_61340, MLOC_6173, MLOC_62179, MLOC_62746, MLOC_63236, MLOC_63261, MLOC_63484, MLOC_63548, MLOC_63853, MLOC_64408, MLOC_64527, MLOC_64583, MLOC_64655, MLOC_64945, MLOC_6518, MLOC_65428, MLOC_65512, MLOC_65771, MLOC_65941, MLOC_66029, MLOC_66518, MLOC_6702, MLOC_67076, MLOC_67139, MLOC_67355,
MLOC_6742, MLOC_6766, MLOC_67698, MLOC_68000, MLOC_68682, MLOC_69201, MLOC_69485, MLOC_69859, MLOC_70097, MLOC_7013, MLOC_70314, MLOC_70572, MLOC_70816, MLOC_70817, MLOC_70916, MLOC_7098, MLOC_71376, MLOC_71570, MLOC_71592, MLOC_71682, MLOC_71830, MLOC_72503, MLOC_72733, MLOC_73220, MLOC_73315,
MLOC_73375, MLOC_73418, MLOC_74531, MLOC_74744, MLOC_75077, MLOC_75444, MLOC_76265, MLOC_76795, MLOC_77330, MLOC_7755, MLOC_77986, MLOC_78234, MLOC_78248, MLOC_78725, MLOC_78867, MLOC_7897, MLOC_79234, MLOC_79276, MLOC_80071, MLOC_80892, MLOC_80894, MLOC_81146, MLOC_81254, MLOC_81502, MLOC_81745,
MLOC_82085, MLOC_8512, MLOC_8620, MLOC_9183

Regulon: MLOC_18401 targets
